Organism: Aeromicrobium chenweiae. Proteins placed by automatic annotation (unreviewed entries).

Sub-pathway: iminoaspartate from L-aspartate (oxidase route)
Step 1 of 1: L-aspartate oxidase (EC 1.4.3.16). Genes: nadB (C3E78_12105, A0A2S0WNK2)
  L-aspartate + O2 = iminosuccinate + H2O2 [RHEA:25876]

Sub-pathway: nicotinate D-ribonucleotide from nicotinate
Step 1 of 1: nicotinate phosphoribosyltransferase (EC 6.3.4.21). Genes: C3E78_04850 (A0A2S0WJS6)
  5-phospho-alpha-D-ribose 1-diphosphate + nicotinate + ATP + H2O = nicotinate beta-D-ribonucleotide + ADP + phosphate + diphosphate [RHEA:36163]

Sub-pathway: quinolinate from L-kynurenine
Step 2 of 3: kynureninase (EC 3.7.1.3). Genes: kynU (C3E78_11350, A0A2S0WN21)
  3-hydroxy-L-kynurenine + H2O = 3-hydroxyanthranilate + L-alanine + H(+) [RHEA:25143]
  L-kynurenine + H2O = anthranilate + L-alanine + H(+) [RHEA:16813]

Sub-pathway: quinolinate from iminoaspartate
Step 1 of 1: quinolinate synthase (EC 2.5.1.72). Genes: nadA (C3E78_12110, A0A2S0WNJ5)
  iminosuccinate + dihydroxyacetone phosphate = quinolinate + phosphate + 2 H2O + H(+) [RHEA:25888]

Sub-pathway: nicotinate D-ribonucleotide from quinolinate
Step 1 of 1: nicotinate-nucleotide diphosphorylase (carboxylating) (EC 2.4.2.19). Genes: C3E78_12100 (A0A2S0WNH8)
  nicotinate beta-D-ribonucleotide + CO2 + diphosphate = quinolinate + 5-phospho-alpha-D-ribose 1-diphosphate + 2 H(+) [RHEA:12733]

Sub-pathway: deamido-NAD(+) from nicotinate D-ribonucleotide
Step 1 of 1: nicotinate-nucleotide adenylyltransferase (EC 2.7.7.18). Genes: nadD (C3E78_05670, A0A2S0WK69)
  nicotinate beta-D-ribonucleotide + ATP + H(+) = deamido-NAD(+) + diphosphate [RHEA:22860]

Sub-pathway: NAD(+) from deamido-NAD(+) (L-Gln route)
Step 1 of 1: NAD(+) synthase (glutamine-hydrolyzing) (EC 6.3.5.1). Genes: nadE (C3E78_06520, A0A2S0WKN0)
  deamido-NAD(+) + L-glutamine + ATP + H2O = L-glutamate + AMP + diphosphate + NAD(+) + H(+) [RHEA:24384]

Pathway: NAD(+) biosynthesis (cofactor biosynthesis) in Aeromicrobium chenweiae.
